Organism: Chenopodium quinoa
Source: MapMan bin assignment (PLAZA 5.0)

Genes assigned to this bin (4):
AUR62031027, LOC110698824, LOC110703097, LOC110700442

MapMan bin: Cellular respiration > oxidative phosphorylation > cytochrome c reductase complex > component cytochrome c1
Identifier: 2.4.3.2
Parent bin: Cellular respiration > oxidative phosphorylation > cytochrome c reductase complex
